# Protein homeostasis > protein quality control > ER Quality Control (ERQC) machinery > BiP chaperone system > co-chaperone (ERdj7)

Organism: Selaginella moellendorffii
Source: MapMan bin assignment (PLAZA 5.0)

Genes assigned to this bin (1):
- SMO367G0273

Identifier: 19.1.1.2.4
Parent bin: Protein homeostasis > protein quality control > ER Quality Control (ERQC) machinery > BiP chaperone system
